One subsystem of AGORA2 Bacteroides thetaiotaomicron VPI 5482, a genome-scale metabolic model of Bacteroides thetaiotaomicron VPI 5482, version 2.01: 10 reactions and 15 genes.

reaction | equation | compartment | EC | gene rule | PMID
anthranilate synthase | chorismate + L-glutamine => anthranilate + L-glutamate + H+ + Pyruvate | cytosol | 4.1.3.27 | 226186.12.531_2.peg or 226186.12.532_1.peg | -
anthranilate phosphoribosyltransferase | anthranilate + 5-Phospho-alpha-D-ribose 1-diphosphate => Diphosphate + N-(5-Phospho-D-ribosyl)anthranilate | cytosol | 2.4.2.18 | 226186.12.530_5.peg | -
phosphoribosylanthranilate isomerase | N-(5-Phospho-D-ribosyl)anthranilate <=> 1-(2-Carboxyphenylamino)-1-deoxy-D-ribulose 5-phosphate | cytosol | 5.3.1.24 | 226186.12.528_6.peg | -
indole-3-glycerol-phosphate synthase | 1-(2-Carboxyphenylamino)-1-deoxy-D-ribulose 5-phosphate + H+ => C-(3-Indolyl)-glycerol 3-phosphate + CO2 + H2O | cytosol | 4.1.1.48 | 226186.12.529_9.peg | -
tryptophan synthase (indoleglycerol phosphate) | C-(3-Indolyl)-glycerol 3-phosphate + L-serine => Glyceraldehyde 3-phosphate + H2O + L-tryptophan | cytosol | 4.2.1.20 | 226186.12.4745_12.peg or 226186.12.527_10.peg or 226186.12.533_11.peg | -
Tryptophanase (L-tryptophan) irreversible | H2O + L-tryptophan => Indole + Ammonium + Pyruvate | cytosol | - | - | -
tryptophan synthase (indole) | Indole + L-serine => H2O + L-tryptophan | cytosol | 4.2.1.122, 4.2.1.20 | (226186.12.peg.395 and 6666666.58896.peg.553 and 6666666.58896.peg.559) or 6666666.58896.peg.4968 | -
tryptophan transaminase | 2-Oxoglutarate + L-tryptophan <=> L-glutamate + Indolepyruvate | cytosol | 2.6.1.27 | 226186.12.peg.200 | -
tryptophan synthase (indoleglycerol phosphate) | C-(3-Indolyl)-glycerol 3-phosphate => Glyceraldehyde 3-phosphate + Indole | cytosol | 4.1.2.8, 4.2.1.20 | (226186.12.peg.395 and 6666666.58896.peg.553 and 6666666.58896.peg.559) or 6666666.58896.peg.4968 | -
anthranilate synthase 2 | chorismate + Ammonium => anthranilate + H2O + H+ + Pyruvate | cytosol | 4.1.3.27 | 6666666.58896.peg.557 and 226186.12.peg.532 | -

Genes: 226186.12.530_5.peg, 226186.12.531_2.peg, 226186.12.532_1.peg, 6666666.58896.peg.557, 226186.12.peg.532, 226186.12.529_9.peg, 226186.12.528_6.peg, 226186.12.4745_12.peg, 226186.12.527_10.peg, 226186.12.533_11.peg, 226186.12.peg.395, 6666666.58896.peg.553, 6666666.58896.peg.559, 6666666.58896.peg.4968, 226186.12.peg.200

Subsystem: Tryptophan metabolism